Organism: Paenibacillus crassostreae. Proteins placed by automatic annotation (unreviewed entries).

Member: 6-carboxytetrahydropterin synthase (EC 4.1.2.50). Genes: PNBC_00235 (A0A167GUJ0)
  7,8-dihydroneopterin 3'-triphosphate + H2O = 6-carboxy-5,6,7,8-tetrahydropterin + triphosphate + acetaldehyde + 2 H(+) [RHEA:27966]
Member: 7-carboxy-7-deazaguanine synthase (EC 4.3.99.3). Genes: queE (PNBC_00240, A0A167GR55)
  6-carboxy-5,6,7,8-tetrahydropterin + H(+) = 7-carboxy-7-carbaguanine + NH4(+) [RHEA:27974]
Member: 7-cyano-7-deazaguanine synthase (EC 6.3.4.20). Genes: queC (PNBC_00230, A0A167GR35)
  7-carboxy-7-carbaguanine + NH4(+) + 2 ATP = 7-cyano-7-carbaguanine + 2 AMP + 2 diphosphate + 2 H(+) [RHEA:27982]

Pathway: 7-cyano-7-deazaguanine biosynthesis (purine metabolism) in Paenibacillus crassostreae.
